Trehalose biosynthesis in Tautonia sociabilis

Class: Glycan biosynthesis. Proteins placed by automatic annotation (unreviewed entries).

Other members. Genes: treZ (TsocGM_17360, A0A432MGL8)
